Lipoprotein biosynthesis (N-acyl transfer) in Litoreibacter ascidiaceicola

Class: Protein modification. Proteins placed by automatic annotation (unreviewed entries).

Member: apolipoprotein N-acyltransferase (EC 2.3.1.269). Genes: lnt (SAMN05444273_107199, A0A1M5CMV6)
  N-terminal S-1,2-diacyl-sn-glyceryl-L-cysteinyl-[lipoprotein] + a glycerophospholipid = N-acyl-S-1,2-diacyl-sn-glyceryl-L-cysteinyl-[lipoprotein] + a 2-acyl-sn-glycero-3-phospholipid + H(+) [RHEA:48228]
